Organism: Pararhizobium mangrovi. Proteins placed by automatic annotation (unreviewed entries).

Sub-pathway: D-ribose 5-phosphate from D-ribulose 5-phosphate (non-oxidative stage)
Step 1 of 1: ribose-5-phosphate isomerase (EC 5.3.1.6). Genes: rpiA (FJU11_03030, A0A506UC69)
  aldehydo-D-ribose 5-phosphate = D-ribulose 5-phosphate [RHEA:14657]

Sub-pathway: D-glyceraldehyde 3-phosphate and beta-D-fructose 6-phosphate from D-ribose 5-phosphate and D-xylulose 5-phosphate (non-oxidative stage)
Step 2 of 3: transaldolase (EC 2.2.1.2). Genes: fsa (FJU11_14385, A0A506TWQ9)
  D-sedoheptulose 7-phosphate + D-glyceraldehyde 3-phosphate = D-erythrose 4-phosphate + beta-D-fructose 6-phosphate [RHEA:17053]

Sub-pathway: D-ribulose 5-phosphate from D-glucose 6-phosphate (oxidative stage)
Step 1 of 3: glucose-6-phosphate dehydrogenase (NADP(+)) (EC 1.1.1.49); glucose-6-phosphate dehydrogenase [NAD(P)(+)] (EC 1.1.1.363). Genes: zwf (FJU11_10215, A0A506U293), zwf (FJU11_11115, A0A506U7A4)
  D-glucose 6-phosphate + NADP(+) = 6-phospho-D-glucono-1,5-lactone + NADPH + H(+) [RHEA:15841]
Step 2 of 3: 6-phosphogluconolactonase (EC 3.1.1.31). Genes: pgl (FJU11_10210, A0A506U5Q4)
  6-phospho-D-glucono-1,5-lactone + H2O = 6-phospho-D-gluconate + H(+) [RHEA:12556]
Step 3 of 3: phosphogluconate dehydrogenase (NADP(+)-dependent, decarboxylating) (EC 1.1.1.44). Genes: gndA (FJU11_03690, A0A506UCI0)
  6-phospho-D-gluconate + NADP(+) = D-ribulose 5-phosphate + CO2 + NADPH [RHEA:10116]

Not placed at a step:
Other members. Genes: gnd (FJU11_11120, A0A506U2S6)

Pathway: pentose phosphate pathway (carbohydrate degradation) in Pararhizobium mangrovi.
